Bostr.25993s0208 targets (part 2 of 2)
Boechera stricta, PlantRegMap

Method: promoter motif matches that lie in conserved elements or pass the FunTFBS conservation filter

Targets with a motif in a conserved element, continued:
Bostr.6864s0222, Bostr.6864s0035, Bostr.25494s0035, Bostr.10273s0085, Bostr.26833s0438, Bostr.10040s0219, Bostr.4824s0036, Bostr.8819s0055, Bostr.2570s0214, Bostr.7867s1065, Bostr.2128s0005, Bostr.7867s0625, Bostr.2199s0024, Bostr.10689s0126, Bostr.9345s0044, Bostr.19424s0476, Bostr.0556s0033, Bostr.23794s0250, Bostr.2983s0169, Bostr.15774s0065, Bostr.3359s0089, Bostr.30057s0082, Bostr.20129s0154, Bostr.13175s0083, Bostr.30275s0241,
Bostr.19424s0629, Bostr.3148s0108, Bostr.25219s0415, Bostr.2570s0090, Bostr.9345s0060, Bostr.26527s0224, Bostr.29223s0008, Bostr.10040s0173, Bostr.26833s0559, Bostr.12659s0348, Bostr.13158s0046, Bostr.7867s1358, Bostr.9345s0008, Bostr.0568s0186, Bostr.10273s0081, Bostr.26527s0065, Bostr.15697s0059, Bostr.0556s0324, Bostr.6864s0137, Bostr.25219s0315, Bostr.13671s0472, Bostr.22157s0020, Bostr.29223s0196, Bostr.0556s0349, Bostr.2902s0037,
Bostr.19427s0040, Bostr.2983s0166, Bostr.18351s0365, Bostr.1460s0172, Bostr.2902s0244, Bostr.24513s0059, Bostr.13175s0093, Bostr.6864s0063, Bostr.0568s0210, Bostr.18473s0104, Bostr.0568s0229, Bostr.7128s0025, Bostr.0568s0143, Bostr.25219s0511, Bostr.19046s0088, Bostr.13404s0031, Bostr.12659s0263, Bostr.26833s0102, Bostr.19424s0316, Bostr.25993s0532, Bostr.7867s1597, Bostr.13129s0136, Bostr.15697s0225, Bostr.2570s0288, Bostr.7128s0526,
Bostr.25542s0087, Bostr.23794s0644, Bostr.5325s0008, Bostr.10371s0005, Bostr.0556s0396, Bostr.9345s0024, Bostr.2570s0223, Bostr.26833s0485, Bostr.1460s0191, Bostr.18351s0338, Bostr.0124s0022, Bostr.26326s0153, Bostr.10273s0409, Bostr.5342s0018, Bostr.25993s0297, Bostr.10273s0435, Bostr.20129s0126, Bostr.19427s0014, Bostr.2902s0270, Bostr.19424s0807, Bostr.0556s0021, Bostr.13671s0004, Bostr.4824s0070, Bostr.1460s0057, Bostr.19424s0499,
Bostr.30275s0117, Bostr.10273s0065, Bostr.10689s0137, Bostr.10040s0225, Bostr.25219s0065, Bostr.28625s0002, Bostr.7128s0699, Bostr.30275s0275, Bostr.13129s0012, Bostr.26833s0422, Bostr.8705s0013, Bostr.25542s0190, Bostr.2570s0279, Bostr.26833s0530, Bostr.1460s0005, Bostr.13129s0189, Bostr.26959s0351, Bostr.20129s0092, Bostr.7365s0071, Bostr.0568s0469, Bostr.23794s0799, Bostr.19046s0098, Bostr.26833s0934, Bostr.23794s0052, Bostr.1460s0146,
Bostr.25494s0034, Bostr.7867s0645, Bostr.11793s0057, Bostr.8819s0165, Bostr.20055s0023, Bostr.13158s0066, Bostr.0568s0343, Bostr.11793s0071, Bostr.15774s0274, Bostr.29827s0255, Bostr.26675s0437, Bostr.10273s0405, Bostr.7867s1389, Bostr.15697s0165, Bostr.7867s1319, Bostr.2902s0366, Bostr.23794s0404, Bostr.26527s0080, Bostr.16335s0075, Bostr.16335s0028, Bostr.19046s0009, Bostr.10064s0058, Bostr.7903s0125, Bostr.28625s0102, Bostr.17016s0011,
Bostr.29223s0088, Bostr.26959s0122, Bostr.15697s0198, Bostr.2618s0050, Bostr.26527s0125, Bostr.26833s0077, Bostr.7867s0081, Bostr.26527s0076, Bostr.23794s0849, Bostr.19424s0561, Bostr.0124s0170, Bostr.23794s0867, Bostr.25993s0170, Bostr.19424s0791, Bostr.13158s0158, Bostr.19424s0195, Bostr.25463s0416, Bostr.7365s0053, Bostr.3640s0050, Bostr.15697s0202, Bostr.20055s0026, Bostr.22157s0011, Bostr.3359s0136, Bostr.0556s0747, Bostr.7867s1469,
Bostr.19424s0657, Bostr.23794s0640, Bostr.26527s0219, Bostr.19424s0494, Bostr.25494s0047, Bostr.20505s0186, Bostr.25993s0224, Bostr.0556s0015, Bostr.10273s0396, Bostr.13158s0005, Bostr.10199s0056, Bostr.15697s0363, Bostr.5763s0051, Bostr.30275s0294, Bostr.7867s1483, Bostr.0568s0471, Bostr.26675s0343, Bostr.29827s0001, Bostr.20505s0068, Bostr.2902s0206, Bostr.15697s0002, Bostr.25542s0141, Bostr.0568s0521, Bostr.26833s0446, Bostr.7867s0998,
Bostr.10040s0103, Bostr.23794s0599, Bostr.13175s0047, Bostr.2902s0338, Bostr.7867s1468, Bostr.3148s0041, Bostr.10064s0019, Bostr.10199s0049, Bostr.7128s0279, Bostr.27895s0164, Bostr.9638s0058, Bostr.23794s0084, Bostr.6251s0125, Bostr.27991s0114, Bostr.5325s0123, Bostr.19424s0916, Bostr.25219s0221, Bostr.19424s0005, Bostr.27991s0058, Bostr.22252s0196, Bostr.26833s0181, Bostr.26833s0888, Bostr.7128s0459, Bostr.20903s0063, Bostr.25219s0126,
Bostr.29827s0064, Bostr.22252s0286, Bostr.26833s0540, Bostr.13158s0358, Bostr.6251s0126, Bostr.10273s0050, Bostr.7867s0928, Bostr.2902s0187, Bostr.19412s0004, Bostr.6251s0057, Bostr.12302s0069, Bostr.2021s0043, Bostr.0556s0343, Bostr.6251s0079, Bostr.26833s0785, Bostr.12302s0007, Bostr.15697s0212, Bostr.6758s0036, Bostr.20910s0009, Bostr.22252s0189, Bostr.23794s0611, Bostr.1460s0133, Bostr.0568s0558, Bostr.25463s0014, Bostr.26833s0899,
Bostr.1040s0027, Bostr.23794s0239, Bostr.5022s0157, Bostr.25993s0171, Bostr.12659s0379, Bostr.26527s0067, Bostr.7867s0879, Bostr.24513s0174, Bostr.30275s0229, Bostr.29268s0011, Bostr.7867s0993, Bostr.25542s0159, Bostr.26326s0145, Bostr.4825s0008, Bostr.18351s0126, Bostr.29223s0193, Bostr.7128s0113, Bostr.8819s0107, Bostr.7867s1383, Bostr.18351s0265, Bostr.26833s0104, Bostr.6864s0074, Bostr.2902s0019, Bostr.2128s0049, Bostr.3288s0193,
Bostr.10040s0217, Bostr.25219s0503, Bostr.0556s0746, Bostr.18473s0051, Bostr.9017s0018, Bostr.29827s0244, Bostr.2570s0058, Bostr.0697s0046, Bostr.2570s0212, Bostr.19424s1053, Bostr.0568s0262, Bostr.25993s0453, Bostr.12659s0038, Bostr.7867s0794, Bostr.26326s0178, Bostr.7867s0039, Bostr.2983s0142, Bostr.7903s0119, Bostr.25219s0271, Bostr.7128s0421, Bostr.2902s0367, Bostr.7867s1463, Bostr.18351s0353, Bostr.28625s0206, Bostr.0124s0029,
Bostr.0568s0379, Bostr.26675s0271, Bostr.2570s0245, Bostr.0556s0022, Bostr.15774s0111, Bostr.2983s0120, Bostr.9345s0019, Bostr.2618s0066, Bostr.20505s0062, Bostr.20903s0188, Bostr.10064s0011, Bostr.25463s0395, Bostr.19412s0002, Bostr.3359s0166, Bostr.26833s0314, Bostr.19424s0152, Bostr.23997s0022, Bostr.30275s0232, Bostr.5022s0030, Bostr.12659s0300, Bostr.18473s0281, Bostr.15774s0192, Bostr.3359s0134, Bostr.12659s0118, Bostr.26959s0243,
Bostr.13671s0259, Bostr.0568s0206, Bostr.19424s0601, Bostr.25219s0261, Bostr.13158s0142, Bostr.7867s0894, Bostr.19424s0139, Bostr.11793s0007, Bostr.12659s0275, Bostr.19424s0696, Bostr.10089s0034, Bostr.30275s0240, Bostr.29044s0039, Bostr.5325s0044, Bostr.7867s0622, Bostr.7867s0042, Bostr.3751s0045, Bostr.7867s0310, Bostr.5022s0075, Bostr.20129s0051, Bostr.2570s0274, Bostr.7903s0026, Bostr.13671s0361, Bostr.26833s0612, Bostr.26833s0571,
Bostr.7128s0391, Bostr.0568s0215, Bostr.8819s0048, Bostr.12302s0014, Bostr.10273s0181, Bostr.0556s0620, Bostr.25219s0450, Bostr.25993s0082, Bostr.25542s0234, Bostr.5022s0108, Bostr.20505s0178, Bostr.20903s0013, Bostr.20505s0033, Bostr.10273s0436, Bostr.18473s0296, Bostr.7128s0443, Bostr.14419s0070, Bostr.20129s0527, Bostr.25993s0584, Bostr.25219s0067, Bostr.13129s0008, Bostr.22252s0359, Bostr.18351s0414, Bostr.7867s1259, Bostr.19046s0025,
Bostr.20129s0194, Bostr.18351s0314, Bostr.0556s0550, Bostr.29223s0137, Bostr.30275s0096, Bostr.25219s0112, Bostr.25219s0523, Bostr.29827s0295, Bostr.0124s0177, Bostr.0568s0498, Bostr.4824s0045, Bostr.19424s0260, Bostr.30275s0198, Bostr.26675s0322, Bostr.26959s0291, Bostr.30275s0251, Bostr.20129s0118, Bostr.30275s0270, Bostr.7867s0013, Bostr.30275s0113, Bostr.10273s0122, Bostr.20505s0087, Bostr.7128s0287, Bostr.10689s0141, Bostr.7128s0503,
Bostr.20129s0100, Bostr.23794s0295, Bostr.18473s0193, Bostr.29827s0147, Bostr.10689s0088, Bostr.11793s0033, Bostr.7305s0070, Bostr.0556s0775, Bostr.19424s0518, Bostr.30275s0239, Bostr.25993s0509, Bostr.13158s0012, Bostr.19424s0345, Bostr.19424s0378, Bostr.20505s0061, Bostr.25219s0402, Bostr.26833s0736, Bostr.10273s0051, Bostr.13404s0017, Bostr.26527s0099, Bostr.13158s0106, Bostr.22157s0175, Bostr.7867s0448, Bostr.7903s0132, Bostr.23794s0493,
Bostr.5359s0002, Bostr.29223s0167, Bostr.20129s0396, Bostr.0124s0112, Bostr.19424s0676, Bostr.28625s0103, Bostr.0556s0706, Bostr.28625s0299, Bostr.7128s0618, Bostr.28625s0282, Bostr.18351s0031, Bostr.10273s0093, Bostr.2902s0133, Bostr.25494s0042, Bostr.10058s0038, Bostr.26833s0609, Bostr.22252s0175, Bostr.25219s0384, Bostr.0124s0019, Bostr.10040s0256, Bostr.26833s0467, Bostr.20055s0009, Bostr.26833s0145, Bostr.2902s0157, Bostr.3359s0163,
Bostr.6758s0044, Bostr.15697s0089, Bostr.13129s0191, Bostr.19424s0822, Bostr.7867s0272, Bostr.1460s0004, Bostr.7867s0263, Bostr.10199s0135, Bostr.18351s0183, Bostr.29223s0194, Bostr.1460s0201, Bostr.19424s1154, Bostr.25219s0507, Bostr.10199s0066, Bostr.0597s0022, Bostr.6864s0214, Bostr.0597s0085, Bostr.7128s0170, Bostr.19424s0669, Bostr.1460s0067, Bostr.11793s0098, Bostr.12722s0014, Bostr.25993s0184, Bostr.10273s0033, Bostr.25494s0043,
Bostr.26527s0244, Bostr.30275s0335, Bostr.10273s0207, Bostr.22252s0059, Bostr.20129s0378, Bostr.15697s0347, Bostr.30275s0477, Bostr.1460s0096, Bostr.10089s0011, Bostr.2392s0012, Bostr.5325s0142, Bostr.29827s0180, Bostr.13671s0008, Bostr.3288s0190, Bostr.26833s0336, Bostr.13158s0179, Bostr.0568s0368, Bostr.25993s0459, Bostr.13158s0286, Bostr.0597s0098, Bostr.22157s0100, Bostr.19424s0863, Bostr.7867s0455, Bostr.29827s0018, Bostr.26833s0078,
Bostr.28625s0097, Bostr.7305s0083, Bostr.25993s0525, Bostr.5022s0149, Bostr.9345s0056, Bostr.2902s0003, Bostr.7200s0082, Bostr.26675s0338, Bostr.7867s0462, Bostr.7200s0042, Bostr.23794s0501, Bostr.29827s0290, Bostr.7867s0457, Bostr.26675s0330, Bostr.19424s0607, Bostr.7200s0045, Bostr.18473s0058, Bostr.13158s0216, Bostr.0124s0108, Bostr.3877s0010, Bostr.19424s0840, Bostr.6864s0090, Bostr.18351s0051, Bostr.0568s0317, Bostr.20129s0036,
Bostr.19424s0957, Bostr.20129s0223, Bostr.26959s0124, Bostr.2902s0093, Bostr.13175s0008, Bostr.2618s0026, Bostr.13158s0171, Bostr.19424s0375, Bostr.1460s0074, Bostr.25542s0126, Bostr.1460s0101, Bostr.0124s0118, Bostr.7867s1351, Bostr.7867s1529, Bostr.23794s0575, Bostr.13671s0442, Bostr.7867s1476, Bostr.7365s0036, Bostr.2983s0202, Bostr.5022s0015, Bostr.2983s0006, Bostr.3148s0114, Bostr.13671s0018, Bostr.7867s0412, Bostr.2983s0119,
Bostr.13671s0091, Bostr.25219s0041, Bostr.19424s0540, Bostr.0556s0361, Bostr.13129s0235, Bostr.20055s0043, Bostr.26833s0893, Bostr.18473s0313, Bostr.10273s0079, Bostr.26833s0685, Bostr.13129s0499, Bostr.19424s0900, Bostr.10273s0381, Bostr.5763s0012, Bostr.7128s0124, Bostr.3288s0126, Bostr.4824s0027, Bostr.26527s0266, Bostr.2570s0307, Bostr.22252s0281, Bostr.12302s0009, Bostr.10064s0028, Bostr.7128s0663, Bostr.2902s0023, Bostr.30275s0331,
Bostr.0556s0792, Bostr.25849s0011, Bostr.0568s0017, Bostr.13208s0054, Bostr.26833s0204, Bostr.18473s0260, Bostr.0124s0120, Bostr.28625s0309, Bostr.15774s0223, Bostr.10040s0101, Bostr.6192s0007, Bostr.23794s0779, Bostr.20129s0074, Bostr.15697s0072, Bostr.19424s0705, Bostr.15774s0254, Bostr.7867s1195, Bostr.2902s0005, Bostr.24399s0045, Bostr.24513s0149, Bostr.15697s0023, Bostr.23794s0875, Bostr.20129s0340, Bostr.19427s0054, Bostr.10199s0045,
Bostr.9345s0011, Bostr.26833s0187, Bostr.7867s1112, Bostr.23794s0043, Bostr.2570s0268, Bostr.0556s0048, Bostr.29827s0102, Bostr.0697s0138, Bostr.28625s0157, Bostr.19424s0298, Bostr.3148s0053, Bostr.19424s0121, Bostr.3288s0156, Bostr.26527s0359, Bostr.26527s0192, Bostr.0124s0097, Bostr.7128s0660, Bostr.19424s0790, Bostr.2902s0218, Bostr.13175s0094, Bostr.0556s0634, Bostr.26959s0069, Bostr.0568s0436, Bostr.26675s0276, Bostr.1460s0183,
Bostr.12659s0107, Bostr.18351s0375, Bostr.0597s0010, Bostr.0568s0281, Bostr.25219s0372, Bostr.19424s0600, Bostr.13158s0278, Bostr.30275s0368, Bostr.19424s1000, Bostr.8819s0081, Bostr.25993s0494, Bostr.10064s0067, Bostr.7903s0055, Bostr.25993s0290, Bostr.7867s0901, Bostr.25993s0207, Bostr.26675s0066, Bostr.26527s0381, Bostr.10273s0247, Bostr.13129s0239, Bostr.27991s0015, Bostr.2902s0327, Bostr.12302s0098, Bostr.19424s0318, Bostr.18473s0166,
Bostr.15774s0010, Bostr.7867s1492, Bostr.20903s0166, Bostr.26959s0030, Bostr.20903s0003, Bostr.19424s0738, Bostr.13129s0472, Bostr.26527s0003, Bostr.20505s0106, Bostr.8819s0179, Bostr.27895s0162, Bostr.25375s0030, Bostr.30275s0440, Bostr.7867s0150, Bostr.26833s0718, Bostr.20910s0007, Bostr.0556s0131, Bostr.28625s0098, Bostr.2983s0144, Bostr.3359s0115, Bostr.29246s0007, Bostr.22252s0067, Bostr.23794s0383, Bostr.20129s0044, Bostr.7128s0439,
Bostr.0568s0016, Bostr.3288s0006, Bostr.2902s0282, Bostr.15774s0253, Bostr.30057s0038, Bostr.25463s0232, Bostr.7867s0768, Bostr.26527s0264, Bostr.20129s0446, Bostr.24513s0046, Bostr.7867s1206, Bostr.2618s0062, Bostr.19424s0211, Bostr.25993s0222, Bostr.8819s0144, Bostr.7128s0189, Bostr.3359s0175, Bostr.18351s0424, Bostr.7128s0321, Bostr.10273s0114, Bostr.23794s0221, Bostr.26675s0425, Bostr.10273s0160, Bostr.0124s0187, Bostr.2902s0353,
Bostr.0556s0705, Bostr.23794s0387, Bostr.0556s0692, Bostr.26326s0083, Bostr.6864s0106, Bostr.26833s0966, Bostr.15697s0149, Bostr.3359s0092, Bostr.19046s0087, Bostr.0568s0110, Bostr.19424s0810, Bostr.0556s0266, Bostr.6251s0016, Bostr.29827s0167, Bostr.0697s0119, Bostr.5022s0038, Bostr.30275s0408, Bostr.0556s0535, Bostr.26675s0385, Bostr.3359s0038, Bostr.0556s0286, Bostr.16335s0078, Bostr.19424s0752, Bostr.7128s0047, Bostr.10273s0149,
Bostr.25219s0031, Bostr.13175s0007, Bostr.7867s1169, Bostr.20129s0322, Bostr.10199s0020, Bostr.25219s0228, Bostr.28625s0288, Bostr.20129s0447, Bostr.8819s0142, Bostr.15774s0171, Bostr.19424s0929, Bostr.0556s0439, Bostr.0568s0415, Bostr.26833s0842, Bostr.22495s0006, Bostr.14419s0066, Bostr.10273s0021, Bostr.2128s0082, Bostr.13129s0108, Bostr.6864s0210, Bostr.7867s0946, Bostr.25993s0363, Bostr.26675s0344, Bostr.23794s0247, Bostr.20903s0105,
Bostr.18351s0292, Bostr.0556s0043, Bostr.26527s0366, Bostr.18351s0015, Bostr.19046s0024, Bostr.22157s0106, Bostr.7128s0537, Bostr.7867s1191, Bostr.3640s0153, Bostr.20129s0120, Bostr.26527s0114, Bostr.13129s0135, Bostr.26326s0062, Bostr.20055s0086, Bostr.13129s0389, Bostr.3877s0045, Bostr.26675s0318, Bostr.26833s0105, Bostr.26527s0055, Bostr.30275s0149, Bostr.15774s0229, Bostr.0556s0519, Bostr.2983s0171, Bostr.0556s0222, Bostr.29505s0003,
Bostr.0597s0148, Bostr.20129s0323, Bostr.0556s0185, Bostr.23794s0010, Bostr.20505s0032, Bostr.25219s0469, Bostr.25463s0198, Bostr.7867s1328, Bostr.26326s0141, Bostr.20910s0015, Bostr.7867s1159, Bostr.30275s0362, Bostr.0556s0031, Bostr.23794s0773, Bostr.28625s0153, Bostr.26675s0435, Bostr.13671s0233, Bostr.2902s0022, Bostr.26833s0330, Bostr.7867s1578, Bostr.7867s0837, Bostr.2128s0129, Bostr.26833s0625, Bostr.12302s0122, Bostr.12659s0163,
Bostr.28625s0123, Bostr.25219s0248, Bostr.0568s0325, Bostr.25993s0602, Bostr.7365s0070, Bostr.25993s0585, Bostr.26833s0528, Bostr.19427s0055, Bostr.19424s0748, Bostr.19424s0886, Bostr.26675s0133, Bostr.26959s0054, Bostr.25219s0502, Bostr.25219s0224, Bostr.0556s0481, Bostr.3148s0023, Bostr.24399s0064, Bostr.29044s0118, Bostr.5763s0081, Bostr.28625s0085, Bostr.30275s0179, Bostr.18351s0389, Bostr.12659s0034, Bostr.19424s0441, Bostr.2021s0074,
Bostr.15654s0049, Bostr.7867s0458, Bostr.20055s0085, Bostr.26675s0264, Bostr.3148s0098, Bostr.7867s0706, Bostr.2618s0061, Bostr.17775s0019, Bostr.22157s0054, Bostr.25993s0227, Bostr.26959s0107, Bostr.7867s1491, Bostr.3288s0094, Bostr.7128s0027, Bostr.13129s0173, Bostr.26326s0019, Bostr.22252s0110, Bostr.15774s0153, Bostr.28625s0096, Bostr.29827s0059, Bostr.6251s0108, Bostr.3288s0144, Bostr.0697s0095, Bostr.13129s0172, Bostr.20505s0164,
Bostr.9600s0031, Bostr.29827s0247, Bostr.26675s0409, Bostr.25570s0008, Bostr.25993s0268, Bostr.0568s0263, Bostr.26833s0695, Bostr.13129s0460, Bostr.10064s0037, Bostr.7867s1348, Bostr.23794s0539, Bostr.0568s0537, Bostr.29044s0013, Bostr.15697s0275, Bostr.23794s0040, Bostr.20055s0092, Bostr.11793s0038, Bostr.7867s1498, Bostr.30275s0112, Bostr.3288s0029, Bostr.7867s0449, Bostr.26833s0383, Bostr.23794s0483, Bostr.7867s0642, Bostr.26833s0712,
Bostr.26959s0085, Bostr.3640s0139, Bostr.10199s0140, Bostr.0556s0123, Bostr.30057s0104, Bostr.26675s0277, Bostr.26833s0415, Bostr.6251s0137, Bostr.2902s0053, Bostr.28625s0006, Bostr.12659s0341, Bostr.18351s0404, Bostr.26833s0957, Bostr.2902s0230, Bostr.0697s0099, Bostr.7128s0065, Bostr.25993s0256, Bostr.15697s0254, Bostr.10273s0427, Bostr.3288s0189, Bostr.25375s0011, Bostr.15697s0070, Bostr.13175s0025, Bostr.6192s0011, Bostr.2570s0199,
Bostr.2902s0313, Bostr.12302s0052, Bostr.2902s0061, Bostr.10689s0097, Bostr.18351s0069, Bostr.2983s0132, Bostr.26527s0123, Bostr.5325s0030, Bostr.11793s0103, Bostr.2983s0038, Bostr.26833s0577, Bostr.10058s0006, Bostr.26833s0010, Bostr.0556s0281, Bostr.19424s1108, Bostr.7128s0381, Bostr.2902s0137, Bostr.26527s0293, Bostr.30275s0166, Bostr.11568s0049, Bostr.12659s0116, Bostr.25463s0011, Bostr.25219s0423, Bostr.26833s0388, Bostr.20129s0412,
Bostr.26833s0028, Bostr.26833s0527, Bostr.1460s0110, Bostr.0556s0240, Bostr.7867s1511, Bostr.15774s0249, Bostr.19424s0740, Bostr.10273s0368, Bostr.22157s0066, Bostr.25463s0212, Bostr.0556s0618, Bostr.18351s0276, Bostr.7867s1260, Bostr.10689s0089, Bostr.27991s0031, Bostr.7903s0133, Bostr.26833s0674, Bostr.26675s0379, Bostr.7867s0864, Bostr.0568s0063, Bostr.25993s0017, Bostr.13129s0005, Bostr.26959s0195, Bostr.0568s0575, Bostr.10199s0136,
Bostr.10273s0193, Bostr.25494s0005, Bostr.23794s0463, Bostr.13129s0380, Bostr.20903s0189, Bostr.0556s0502, Bostr.3148s0149, Bostr.6251s0032, Bostr.0568s0460, Bostr.18351s0356, Bostr.15697s0214, Bostr.7305s0079, Bostr.25542s0099, Bostr.3640s0151, Bostr.13175s0036, Bostr.27991s0042, Bostr.4824s0058, Bostr.2392s0065, Bostr.13175s0081, Bostr.25993s0094, Bostr.30275s0446, Bostr.15774s0073, Bostr.25494s0031, Bostr.19424s0349, Bostr.26833s0889,
Bostr.17775s0024, Bostr.7867s1396, Bostr.25542s0116, Bostr.13129s0146, Bostr.20055s0006, Bostr.7867s0868, Bostr.25993s0107, Bostr.3640s0120, Bostr.2199s0010, Bostr.10040s0100, Bostr.7867s1619, Bostr.7128s0657, Bostr.23997s0010, Bostr.13671s0248, Bostr.15697s0447, Bostr.26959s0205, Bostr.7867s1361, Bostr.7867s1413, Bostr.25993s0048, Bostr.13671s0464, Bostr.3288s0154, Bostr.29827s0236, Bostr.19424s0133, Bostr.7867s1164, Bostr.10273s0377,
Bostr.12659s0397, Bostr.12659s0208, Bostr.19424s0733, Bostr.19424s0431, Bostr.11797s0001, Bostr.19424s0661, Bostr.20505s0081, Bostr.2570s0048, Bostr.0568s0321, Bostr.18473s0190, Bostr.7867s0943, Bostr.2570s0209, Bostr.17016s0022, Bostr.6758s0076, Bostr.13404s0082, Bostr.28243s0034, Bostr.20903s0059, Bostr.0556s0129, Bostr.7903s0066, Bostr.23794s0310, Bostr.18351s0425, Bostr.26675s0172, Bostr.22252s0176, Bostr.15697s0019, Bostr.7867s1531,
Bostr.24513s0105, Bostr.0697s0151, Bostr.19046s0046, Bostr.7867s1037, Bostr.19424s0686, Bostr.28625s0126, Bostr.18351s0317, Bostr.26527s0089, Bostr.7867s0259, Bostr.26833s0455, Bostr.7867s0752, Bostr.6864s0202, Bostr.22252s0019, Bostr.25993s0601, Bostr.13129s0054, Bostr.7867s0372, Bostr.10058s0035, Bostr.26527s0162, Bostr.19424s0351, Bostr.7867s0477, Bostr.11793s0031, Bostr.5022s0027, Bostr.10040s0092, Bostr.2902s0236, Bostr.30057s0070,
Bostr.26833s0214, Bostr.28625s0164, Bostr.11793s0032, Bostr.0568s0190, Bostr.25542s0218, Bostr.29827s0119, Bostr.25542s0168, Bostr.0568s0396, Bostr.26675s0394, Bostr.7867s1410, Bostr.25542s0219, Bostr.18351s0061, Bostr.15774s0162, Bostr.25542s0135, Bostr.26675s0236, Bostr.18351s0218, Bostr.27895s0156, Bostr.5325s0069, Bostr.26527s0151, Bostr.20903s0022, Bostr.7867s1428, Bostr.13129s0336, Bostr.10064s0046, Bostr.23794s0100, Bostr.29863s0001,
Bostr.20129s0421, Bostr.15697s0224, Bostr.0556s0198, Bostr.7867s1139, Bostr.18473s0346, Bostr.0556s0415, Bostr.25463s0400, Bostr.20129s0197, Bostr.10273s0292, Bostr.26527s0429, Bostr.25219s0396, Bostr.23794s0341, Bostr.19424s0381, Bostr.3148s0155, Bostr.25993s0365, Bostr.7305s0028, Bostr.3640s0047, Bostr.19424s0329, Bostr.25219s0085, Bostr.25993s0291, Bostr.2128s0097, Bostr.10273s0319, Bostr.7200s0046, Bostr.10273s0020, Bostr.0568s0561,
Bostr.29827s0058, Bostr.7867s0087, Bostr.26675s0212, Bostr.15697s0344, Bostr.22157s0102, Bostr.6864s0134, Bostr.30275s0245, Bostr.28625s0146, Bostr.15374s0003, Bostr.20129s0277, Bostr.7128s0295, Bostr.9345s0051, Bostr.25993s0559, Bostr.7867s0715, Bostr.22252s0003, Bostr.13158s0077, Bostr.18351s0408, Bostr.25993s0232, Bostr.3359s0026, Bostr.0556s0151, Bostr.0568s0540, Bostr.27991s0192, Bostr.7867s0753, Bostr.13671s0078, Bostr.25993s0396,
Bostr.10273s0112, Bostr.7867s0226, Bostr.7867s1172, Bostr.25463s0425, Bostr.25219s0496, Bostr.10689s0082, Bostr.29827s0062, Bostr.30275s0177, Bostr.2128s0032, Bostr.26959s0340, Bostr.0556s0762, Bostr.0597s0154, Bostr.22157s0088, Bostr.20129s0046, Bostr.23794s0562, Bostr.28625s0039, Bostr.19424s0632, Bostr.0697s0112, Bostr.19424s0332, Bostr.19424s0736, Bostr.3288s0147, Bostr.7128s0429, Bostr.18351s0091, Bostr.12659s0228, Bostr.15697s0248,
Bostr.23794s0115, Bostr.25494s0003, Bostr.20505s0028, Bostr.28625s0318, Bostr.10689s0072, Bostr.20129s0358, Bostr.7128s0578, Bostr.10273s0037, Bostr.30275s0218, Bostr.23794s0720, Bostr.0697s0081, Bostr.26833s0692, Bostr.8819s0006, Bostr.5325s0100, Bostr.0697s0045, Bostr.29938s0002, Bostr.0556s0069, Bostr.1460s0193, Bostr.26326s0092, Bostr.25463s0377, Bostr.30275s0421, Bostr.28243s0005, Bostr.10273s0199, Bostr.13671s0222, Bostr.0597s0145,
Bostr.12659s0206, Bostr.29514s0023, Bostr.0124s0096, Bostr.25993s0208, Bostr.26675s0404, Bostr.3148s0087, Bostr.25219s0409, Bostr.1040s0004, Bostr.13129s0285, Bostr.14419s0048, Bostr.22252s0274, Bostr.25849s0016, Bostr.7128s0159, Bostr.20129s0201, Bostr.2021s0013, Bostr.5022s0107, Bostr.14547s0023, Bostr.29223s0195, Bostr.28794s0024, Bostr.29827s0078, Bostr.0568s0302, Bostr.5325s0067, Bostr.18351s0035, Bostr.15697s0051, Bostr.12659s0278,
Bostr.25463s0129, Bostr.20055s0049, Bostr.26527s0186, Bostr.25219s0017, Bostr.25219s0452, Bostr.2902s0250, Bostr.0556s0468, Bostr.23794s0488, Bostr.12302s0126, Bostr.26675s0024, Bostr.8819s0117, Bostr.0568s0565, Bostr.15774s0071, Bostr.1460s0197, Bostr.19424s0420, Bostr.29827s0079, Bostr.20129s0471, Bostr.26675s0076, Bostr.13671s0396, Bostr.7200s0166, Bostr.0697s0115, Bostr.0697s0040, Bostr.0556s0482, Bostr.6251s0006, Bostr.26833s0538,
Bostr.12659s0409, Bostr.3288s0129, Bostr.29246s0014, Bostr.27895s0019, Bostr.14547s0003, Bostr.7867s0964, Bostr.25993s0412, Bostr.20129s0008, Bostr.22157s0107, Bostr.7867s1234, Bostr.20505s0158, Bostr.7867s1144, Bostr.13129s0502, Bostr.10064s0047, Bostr.29827s0016, Bostr.23794s0362, Bostr.12659s0187, Bostr.19424s0598, Bostr.13158s0123, Bostr.20505s0097, Bostr.29827s0189, Bostr.26527s0182, Bostr.19424s1149, Bostr.0124s0183, Bostr.13129s0088,
Bostr.30275s0304, Bostr.7867s1284, Bostr.10040s0133, Bostr.25219s0141, Bostr.7867s0208, Bostr.15697s0060, Bostr.26675s0208, Bostr.12302s0058, Bostr.23794s0149, Bostr.7867s0248, Bostr.10199s0138, Bostr.15774s0273, Bostr.5022s0084, Bostr.7867s1110, Bostr.23794s0323, Bostr.29505s0021, Bostr.28625s0166, Bostr.19424s0941, Bostr.3640s0101, Bostr.18351s0181, Bostr.12938s0004, Bostr.6864s0292, Bostr.23794s0059, Bostr.2570s0032, Bostr.7867s0630,
Bostr.0124s0145, Bostr.9345s0065, Bostr.7128s0034, Bostr.23794s0023, Bostr.0697s0149, Bostr.0568s0195, Bostr.6864s0138, Bostr.2021s0067
